Organism: Micromonas commoda
Source: MapMan bin assignment (PLAZA 5.0)

H/ACA small nucleolar ribonucleoprotein (snoRNP) complex (4):
MCO03G241, MCO05G032, MCO13G219, MCO13G432

Pseudouridine synthase (3):
MCO01G641 MCO04G216 MCO14G528

MapMan bin: Protein biosynthesis > ribosome biogenesis > rRNA biosynthesis > post-transcriptional rRNA modification > pseudouridylation
Identifier: 17.1.1.2.2
Parent bin: Protein biosynthesis > ribosome biogenesis > rRNA biosynthesis > post-transcriptional rRNA modification
Child terms with annotated genes: Protein biosynthesis > ribosome biogenesis > rRNA biosynthesis > post-transcriptional rRNA modification > pseudouridylation > H/ACA small nucleolar ribonucleoprotein (snoRNP) rRNA pseudouridylation complex (4); Protein biosynthesis > ribosome biogenesis > rRNA biosynthesis > post-transcriptional rRNA modification > pseudouridylation > rRNA pseudouridine synthase (RsuA) (3)
